Gut microbiome atlas model msp_0549: Primary bile acid biosynthesis
Organism: unclassified Prevotella (metagenomic species pangenome msp_0549)
8 reactions.
The model file names no subsystems; reactions are grouped by the subsystem or pathway that their identifiers have in BiGG, VMH, KEGG or MetaCyc, so a group may be only a fragment of its pathway.

1. Taurocholate amidohydrolase, EC 3.5.1.24
   H2O + Taurocholate ⇌ Taurine + Cholate  (cytosol)

2. chenodeoxycholoyltaurine amidohydrolase, EC 3.5.1.24, 3.5.1.74
   H2O + Taurochenodeoxycholate ⇌ Taurine + Chenodiol  (cytosol)

3. Glycochenodeoxycholate amidohydrolase, EC 3.5.1.24
   H2O + Glycochenodeoxycholate ⇌ Glycine + Chenodiol  (cytosol)

4. Glycocholate amidohydrolase, EC 3.5.1.24
   H2O + Glycocholate ⇌ Glycine + Cholate  (cytosol)

5. 3alpha,7alpha-Dihydroxy-5beta-cholestane:NAD+ oxidoreductase, EC 1.1.1.50, 1.1.1.53
   NADH + H+ + 7alpha-Hydroxy-5beta-cholestan-3-one → NAD + 5beta-Cholestane-3alpha,7alpha-diol  (cytosol)

6. 3alpha,7alpha-Dihydroxy-5beta-cholestane:NADP+ oxidoreductase, EC 1.1.1.50, 1.1.1.53
   NADPH + H+ + 7alpha-Hydroxy-5beta-cholestan-3-one → NADP + 5beta-Cholestane-3alpha,7alpha-diol  (cytosol)

7. 3alpha,7alpha,12alpha-Trihydroxy-5beta-cholestane:NAD+, EC 1.1.1.50, 1.1.1.53
   NADH + H+ + 7alpha,12alpha-Dihydroxy-5beta-cholestan-3-one → NAD + 3alpha,7alpha,12alpha-Trihydroxycoprostane  (cytosol)

8. 3alpha,7alpha,12alpha-Trihydroxy-5beta-cholestane:NADP+, EC 1.1.1.50, 1.1.1.53
   NADPH + H+ + 7alpha,12alpha-Dihydroxy-5beta-cholestan-3-one → NADP + 3alpha,7alpha,12alpha-Trihydroxycoprostane  (cytosol)